AMP biosynthesis via salvage pathway in Vagococcus fessus

Class: Purine metabolism. Proteins placed by automatic annotation (unreviewed entries).

Sub-pathway: AMP from ADP
Step 1 of 1: adenylate kinase (EC 2.7.4.3). Genes: adk (CBF31_07845, A0A430A921)
  AMP + ATP = 2 ADP [RHEA:12973]

Sub-pathway: AMP from adenine
Step 1 of 1: adenine phosphoribosyltransferase (EC 2.4.2.7). Genes: apt (CBF31_03045, A0A430ACR4)
  AMP + diphosphate = 5-phospho-alpha-D-ribose 1-diphosphate + adenine [RHEA:16609]
